# Protein translocation > endoplasmic reticulum > co-translational insertion system > Sec61 subcomplex > subunit alpha

Organism: Calamus simplicifolius
Source: MapMan bin assignment (PLAZA 5.0)

Genes assigned to this bin (3):
- CALSI_Maker00005419
- CALSI_Maker00021408
- CALSI_Maker00023007

Identifier: 23.3.1.3.1
Parent bin: Protein translocation > endoplasmic reticulum > co-translational insertion system > Sec61 subcomplex
